# Type II diabetes mellitus - Vulpes lagopus (Arctic fox)
KEGG pathway vlg04930
Organism: Vulpes lagopus (Arctic fox) (Eukaryotes > Animals > Mammals > Carnivora)
Genes are placed on KEGG's reference pathway by orthology. The organism may not use every step.
Class: Human Diseases > Endocrine and metabolic disease

[Interactions and regulation (reference wiring, genes placed by orthology)]
* ADIPOQ acts indirectly on SLC2A4.
* INS activates INSR.
* INSR activates IRS1 and IRS1/IRS2/IRS4.
* INSR acts indirectly on MAPK1/MAPK3.
* IRS1/IRS2/IRS4 activates PIK3CA group (PIK3CA, PIK3CB, PIK3CD, PIK3R2, PIK3R1, 121481416 [PIK3R1_2_3]).
* PIK3CA group acts indirectly on SLC2A4, MTOR and PRKCZ.
* PRKCZ inhibits IRS1/IRS2/IRS4 by phosphorylation.
* MTOR inhibits IRS1/IRS2/IRS4 by phosphorylation.
* IRS1 activates PIK3CA group.
* MAPK1/MAPK3 acts indirectly on IRS1/IRS2/IRS4.
* TNF acts indirectly on IKBKB, MAPK8/MAPK10/MAPK9 and MTOR.
* MAPK8/MAPK10/MAPK9 inhibits IRS1/IRS2/IRS4 by phosphorylation.
* MAPK8/MAPK10/MAPK9 is linked to Fatty acid (relation type not given).
* IKBKB inhibits IRS1/IRS2/IRS4 by phosphorylation.
* IKBKB is linked to Fatty acid (relation type not given).
* SOCS1 group (SOCS1, SOCS2, SOCS3, SOCS4) inhibits IRS1/IRS2/IRS4 and INSR.
* PRKCE/PRKCD inhibits IRS1/IRS2/IRS4 by phosphorylation.
* PRKCE/PRKCD is linked to D-Glucose (relation type not given).
* PDX1 induces expression of INS.
* ABCC8 is linked to ATP (relation type not given).
* ABCC8 acts indirectly on CACNA1A group (CACNA1A, CACNA1B, CACNA1C, CACNA1D, CACNA1E, CACNA1G).
* CACNA1A group is linked to INS via Calcium cation.
* KCNJ11 is linked to ATP and Potassium cation (relation type not given).
* KCNJ11 acts indirectly on CACNA1A group.
* MAFA induces expression of INS.
* SLC2A2 is linked to D-Glucose (relation type not given).
* HKDC1 group (HKDC1, HK3, HK1, HK2, GCK) is linked to D-Glucose (relation type not given).
* HKDC1 group acts indirectly on PKM/PKLR/121477875 [PK].
* PKM/PKLR/121477875 [PK] is linked to Pyruvate (relation type not given).

[Genes]
* HKDC1 (121486269): hexokinase HKDC1 [K00844; EC 2.7.1.1]
* HK3 (121486645): hexokinase-3 isoform X1 [K00844; EC 2.7.1.1]
* HK1 (121486953): hexokinase-1 [K00844; EC 2.7.1.1]
* HK2 (121491114): hexokinase-2 [K00844; EC 2.7.1.1]
* 121477875: LOW QUALITY PROTEIN: pyruvate kinase PKM-like [K00873; EC 2.7.1.40]
* PKM (121484558): pyruvate kinase PKM isoform X1 [K00873; EC 2.7.1.40]
* PIK3CA (121477352): phosphatidylinositol 4,5-bisphosphate 3-kinase catalytic subunit alpha isoform [K00922; EC 2.7.1.153]
* PIK3CB (121478805): phosphatidylinositol 4,5-bisphosphate 3-kinase catalytic subunit beta isoform [K00922; EC 2.7.1.153]
* PIK3CD (121499678): phosphatidylinositol 4,5-bisphosphate 3-kinase catalytic subunit delta isoform isoform X1 [K00922; EC 2.7.1.153]
* 121481416: phosphoinositide-3-kinase regulatory subunit alpha/beta/delta [K02649]
* PIK3R2 (121494738): phosphatidylinositol 3-kinase regulatory subunit beta [K02649]
* PIK3R1 (121496480): phosphatidylinositol 3-kinase regulatory subunit alpha isoform X1 [K02649]
* TNF (121500453): tumor necrosis factor [K03156]
* CACNA1A (121495291): voltage-dependent P/Q-type calcium channel subunit alpha-1A isoform X1 [K04344]
* MAPK1 (121475510): mitogen-activated protein kinase 1 [K04371; EC 2.7.11.24]
* MAPK3 (121486545): mitogen-activated protein kinase 3 [K04371; EC 2.7.11.24]
* MAPK8 (121482830): mitogen-activated protein kinase 8 isoform X1 [K04440; EC 2.7.11.24]
* MAPK10 (121493739): mitogen-activated protein kinase 10 isoform X1 [K04440; EC 2.7.11.24]
* MAPK9 (121494640): mitogen-activated protein kinase 9 isoform X1 [K04440; EC 2.7.11.24]
* INS (121471415): insulin [K04526]
* INSR (121494318): insulin receptor isoform X1 [K04527; EC 2.7.10.1]
* SOCS1 (121487606): suppressor of cytokine signaling 1 [K04694]
* SOCS2 (121481595): suppressor of cytokine signaling 2 [K04695]
* SOCS3 (121474160): suppressor of cytokine signaling 3 [K04696]
* SOCS4 (121493618): suppressor of cytokine signaling 4 [K04697]
* CACNA1B (121473438): voltage-dependent N-type calcium channel subunit alpha-1B isoform X1 [K04849]
* CACNA1C (121479835): voltage-dependent L-type calcium channel subunit alpha-1C isoform X1 [K04850]
* CACNA1D (121494863): voltage-dependent L-type calcium channel subunit alpha-1D isoform X1 [K04851]
* CACNA1E (121501019): voltage-dependent calcium channel R type alpha-1E [K04852]
* CACNA1G (121472791): voltage-dependent calcium channel T type alpha-1G [K04854]
* KCNJ11 (121476651): potassium inwardly-rectifying channel subfamily J member 11 [K05004]
* ABCC8 (121476634): ATP-binding cassette subfamily C (CFTR/MRP) member 8 [K05032]
* PRKCD (121495996): protein kinase C delta type isoform X1 [K06068; EC 2.7.11.13]
* IRS2 (121476873): insulin receptor substrate 2 isoform X1 [K07187]
* SLC2A4 (121500373): solute carrier family 2, facilitated glucose transporter member 4 [K07191]
* MTOR (121496713): serine/threonine-protein kinase mTOR [K07203; EC 2.7.11.1]
* IKBKB (121489510): inhibitor of nuclear factor kappa-B kinase subunit beta isoform X1 [K07209; EC 2.7.11.10]
* ADIPOQ (121477449): adiponectin isoform X1 [K07296]
* SLC2A2 (121477379): MFS transporter, SP family, solute carrier family 2 (facilitated glucose transporter), member 2 [K07593]
* PDX1 (121496566): insulin promoter factor 1 [K07594]
* MAFA (121498909): transcription factor MAFA [K07595]
* PKLR (121488418): pyruvate kinase PKLR isoform X1 [K12406; EC 2.7.1.40]
* GCK (121489105): hexokinase-4 isoform X1 [K12407; EC 2.7.1.2]
* IRS1 (121496830): insulin receptor substrate 1 [K16172]
* IRS4 (121483169): insulin receptor substrate 4 [K17446]
* PRKCE (121490590): protein kinase C epsilon type isoform X1 [K18050; EC 2.7.11.13]
* PRKCZ (121499817): protein kinase C zeta type [K18952; EC 2.7.11.13]
